# Nucleotide metabolism > pyrimidines > catabolism > pseudouridine catabolic pathway

Organism: Quercus lobata
Source: MapMan bin assignment (PLAZA 5.0)

Nucleotide metabolism > pyrimidines > catabolism > pseudouridine catabolic pathway > pseudouridine kinase (PUKI) (1):
- LOC115968357 (pfkB-like carbohydrate kinase family protein)

Nucleotide metabolism > pyrimidines > catabolism > pseudouridine catabolic pathway > pseudouridine monophosphate glycosylase (PUMY) (1):
QL01p017825

Identifier: 6.2.4.7
Parent bin: Nucleotide metabolism > pyrimidines > catabolism
Child terms with annotated genes: Nucleotide metabolism > pyrimidines > catabolism > pseudouridine catabolic pathway > pseudouridine kinase (PUKI) (1); Nucleotide metabolism > pyrimidines > catabolism > pseudouridine catabolic pathway > pseudouridine monophosphate glycosylase (PUMY) (1)
